# Chromatin organisation > nucleosome remodeling > ISWI chromatin remodeling complexes > ISWI-CDM complex > component DDP

Organism: Brassica oleracea
Source: MapMan bin assignment (PLAZA 5.0)

Genes assigned to this bin (6):
BolC1t03389H BolC2t06519H BolC2t07191H BolC3t13155H BolC3t13720H BolC9t59283H

Identifier: 12.4.2.2.1
Parent bin: Chromatin organisation > nucleosome remodeling > ISWI chromatin remodeling complexes > ISWI-CDM complex
